Pyrimidine catabolism in Brachyspira aalborgi PC3714II
Subsystem of AGORA2 Brachyspira aalborgi PC3714II, a genome-scale metabolic model of Brachyspira aalborgi PC3714II, version 2.01. It holds 7 reactions and 6 genes.

reaction | equation | compartment | EC | gene rule | PMID
DUTPDP: DUTP Diphosphatase | dUTP + Water → dUMP + proton + Diphosphate | cytosol | 3.6.1.-, 3.6.1.23, 3.6.1.9 | Brachyspira_aalborgi_PC3714II__.RAST.CDS.744 | -
NTD1: 5-Nucleotidase (dUMP) | dUMP + Water → Deoxyuridine + hydrogenphosphate | cytosol | 3.1.3.5, 3.1.3.89 | Brachyspira_aalborgi_PC3714II__.RAST.CDS.450 or Brachyspira_aalborgi_PC3714II__.RAST.CDS.1396 or Brachyspira_aalborgi_PC3714II__.RAST.CDS.451 | -
NTD2: 5-Nucleotidase (UMP) | Water + UMP → hydrogenphosphate + Uridine | cytosol | 3.1.3.5 | Brachyspira_aalborgi_PC3714II__.RAST.CDS.450 or Brachyspira_aalborgi_PC3714II__.RAST.CDS.451 or Brachyspira_aalborgi_PC3714II__.RAST.CDS.1396 | -
PYNP2r: Pyrimidine-Nucleoside Phosphorylase (Uracil) | hydrogenphosphate + Uridine ⇌ alpha-D-Ribose 1-phosphate + uracil | cytosol | 2.4.2.2, 2.4.2.3 | Brachyspira_aalborgi_PC3714II__.RAST.CDS.1106 or Brachyspira_aalborgi_PC3714II__.RAST.CDS.1107 | -
NTD3: 5-Nucleotidase (dCMP) | dCMP + Water → Deoxycytidine + hydrogenphosphate | cytosol | 3.1.3.5, 3.1.3.89 | Brachyspira_aalborgi_PC3714II__.RAST.CDS.451 or Brachyspira_aalborgi_PC3714II__.RAST.CDS.1396 or Brachyspira_aalborgi_PC3714II__.RAST.CDS.450 | -
NTD4: 5-Nucleotidase (CMP) | CMP + Water → Cytidine + hydrogenphosphate | cytosol | 3.1.3.5, 3.1.3.91 | Brachyspira_aalborgi_PC3714II__.RAST.CDS.1396 or Brachyspira_aalborgi_PC3714II__.RAST.CDS.451 or Brachyspira_aalborgi_PC3714II__.RAST.CDS.450 | -
NTD5: 5-Nucleotidase (dTMP) | dTMP + Water → hydrogenphosphate + Thymidine | cytosol | 3.1.3.35, 3.1.3.5, 3.1.3.89 | Brachyspira_aalborgi_PC3714II__.RAST.CDS.451 or Brachyspira_aalborgi_PC3714II__.RAST.CDS.1396 or Brachyspira_aalborgi_PC3714II__.RAST.CDS.450 | -